L-phenylalanine biosynthesis in Pseudomonas syringae

Class: Amino-acid biosynthesis. Proteins placed by automatic annotation (unreviewed entries).

Sub-pathway: phenylpyruvate from prephenate
Step 1 of 1: prephenate dehydratase (EC 4.2.1.51); chorismate mutase (EC 5.4.99.5). Genes: IV01_10000 (A0A085VL18)
  prephenate + H(+) = 3-phenylpyruvate + CO2 + H2O [RHEA:21648]
  chorismate = prephenate [RHEA:13897]
